A KEGG organism pathway
Organism: Polynucleobacter sp. SHI2 (Prokaryotes > Bacteria > Betaproteobacteria > Polynucleobacter)
Derived from the reference map by orthology, which does not show that the pathway is active here.

[Reactions]
L-Aspartate => 4-Phospho-L-aspartate. ATP + L-Aspartate <=> ADP + 4-Phospho-L-aspartate (R00480, EC 2.7.2.4). Catalysed by aspartate kinase: PSHI2_16030.
Sulfate => Adenylyl sulfate. ATP + Sulfate <=> Diphosphate + Adenylyl sulfate (R00529, EC 2.7.7.4). Catalysed by sulfate adenylyltransferase subunit 1: cysN (PSHI2_05530); sulfate adenylyltransferase subunit 2: PSHI2_05520.
Pyruvate + L-Aspartate 4-semialdehyde => (2S,4S)-4-Hydroxy-2,3,4,5-tetrahydrodipicolinate. L-Aspartate 4-semialdehyde + Pyruvate <=> (2S,4S)-4-Hydroxy-2,3,4,5-tetrahydrodipicolinate + H2O (R10147, EC 4.3.3.7). Catalysed by 4-hydroxy-tetrahydrodipicolinate synthase: PSHI2_03570, PSHI2_11190, dapA (PSHI2_16240), PSHI2_17230.
(2S,4S)-4-Hydroxy-2,3,4,5-tetrahydrodipicolinate => 2,3,4,5-Tetrahydrodipicolinate. 2,3,4,5-Tetrahydrodipicolinate + NAD+ + H2O <=> (2S,4S)-4-Hydroxy-2,3,4,5-tetrahydrodipicolinate + NADH + H+ (R04198, EC 1.17.1.8). Catalysed by 4-hydroxy-tetrahydrodipicolinate reductase: dapB (PSHI2_02510).
(2S,4S)-4-Hydroxy-2,3,4,5-tetrahydrodipicolinate => 2,3,4,5-Tetrahydrodipicolinate. 2,3,4,5-Tetrahydrodipicolinate + NADP+ + H2O <=> (2S,4S)-4-Hydroxy-2,3,4,5-tetrahydrodipicolinate + NADPH + H+ (R04199, EC 1.17.1.8). Catalysed by 4-hydroxy-tetrahydrodipicolinate reductase: dapB.

[Other genes on the map]
asd (PSHI2_12790): (GenBank) aspartate-semialdehyde dehydrogenase [K00133; EC 1.2.1.11]

This pathway is Monobactam biosynthesis - Polynucleobacter sp. SHI2.
KEGG pathway poly00261
Class: Metabolism > Biosynthesis of other secondary metabolites
